A KEGG organism pathway
Organism: Diaphorobacter ruginosibacter (Prokaryotes > Bacteria > Betaproteobacteria > Diaphorobacter)
Projected from a reference pathway through KEGG orthologs, so not all of it need apply to this organism.
Only part of this genome's gene assignments is listed here.

Genes:
xth (H9K76_00545): exodeoxyribonuclease III [K01142; EC 3.1.11.2]
xth (H9K76_16490): exodeoxyribonuclease III [K01142; EC 3.1.11.2]
H9K76_02215: DNA-3-methyladenine glycosylase I [K01246; EC 3.2.2.20]
H9K76_14250: DNA-3-methyladenine glycosylase 2 family protein [K01247; EC 3.2.2.21]
ligA (H9K76_11330): NAD-dependent DNA ligase LigA [K01972; EC 6.5.1.2]
polA (H9K76_17710): DNA polymerase I [K02335; EC 2.7.7.7]
mutY (H9K76_05135): A/G-specific adenine glycosylase [K03575; EC 3.2.2.31]
H9K76_01765: uracil-DNA glycosylase [K03648; EC 3.2.2.27]
recJ (H9K76_17805): single-stranded-DNA-specific exonuclease RecJ [K07462; EC 3.1.-.-]
mutM (H9K76_05125): bifunctional DNA-formamidopyrimidine glycosylase/DNA-(apurinic or apyrimidinic site) lyase [K10563; EC 3.2.2.23, 4.2.99.18]
nth (H9K76_15895): endonuclease III [K10773; EC 3.2.2.-, 4.2.99.18]
H9K76_10935: helix-turn-helix domain-containing protein [K13529; EC 3.2.2.21]
H9K76_22015: hypothetical protein [K21929; EC 3.2.2.27]

Name of this pathway: Base excision repair - Diaphorobacter ruginosibacter
KEGG pathway drg03410
Class: Genetic Information Processing > Replication and repair

Base excision repair (BER) is the predominant DNA damage repair pathway for the processing of small base lesions, derived from oxidation and alkylation damages. BER is normally defined as DNA repair initiated by lesion-specific DNA glycosylases and completed by either of the two sub-pathways: short-patch BER where only one nucleotide is replaced and long-patch BER where 2-13 nucleotides are replaced. Each sub-pathway of BER relies on the formation of protein complexes that assemble at the site of the DNA lesion and facilitate repair in a coordinated fashion. This process of complex formation appears to provide an increase in specificity and efficiency to the BER pathway, thereby facilitating the maintenance of genome integrity by preventing the accumulation of highly toxic repair intermediates.
